EMBL GEMs Pelagibacterium halotolerans B2: Folate Metabolism
Organism: Pelagibacterium halotolerans B2
14 reactions and 12 genes.
The model file names no subsystems; reactions are grouped by the subsystem or pathway that their identifiers have in BiGG, VMH, KEGG or MetaCyc, so a group may be only a fragment of its pathway.

reaction | equation | compartment | EC | gene rule | PMID
AKP1: Alkaline phosphatase  Dihydroneopterin | 2-Amino-4-hydroxy-6-(erythro-1,2,3-trihydroxypropyl)dihydropteridine triphosphate + 3 H2O => Dihydroneopterin + 2 H+ + 3 Phosphate | cytosol | 3.1.3.1 | WP_041529048.1 | -
FOLR2: Folate reductase | NADPH + Folate => 7,8-Dihydrofolate + NADP+ | cytosol | 1.5.1.3 | WP_014131111.1 | -
GCALDD: Glycolaldehyde dehydrogenase | Glycolaldehyde + H2O + NAD+ => Glycolate + 2 H+ + NADH | cytosol | 1.2.1.21 | WP_014132963.1 or WP_041528484.1 | -
HPPK: 2-amino-4-hydroxy-6-hydroxymethyldihydropteridine diphosphokinase | ATP + 2 Amino 4 hydroxy 6 hydroxymethyl 7 8 dihydropteridine => AMP + H+ + 2 Amino 4 hydroxy 6 hydroxymethyl 7 8 dihydropteridine diphosphate | cytosol | - | WP_014130803.1 | -
FOLD3: Dihydropteroate synthase | 4-Aminobenzoate + 2 Amino 4 hydroxy 6 hydroxymethyl 7 8 dihydropteridine diphosphate => Dihydropteroate + Diphosphate | cytosol | 2.5.1.15 | WP_014130801.1 | -
MTHFD: Methylenetetrahydrofolate dehydrogenase (NADP) | 5,10-Methylenetetrahydrofolate + NADP+ <=> 5,10-Methenyltetrahydrofolate + NADPH | cytosol | 1.5.1.5 | WP_014131453.1 | -
MTHFC: Methenyltetrahydrofolate cyclohydrolase | H2O + 5,10-Methenyltetrahydrofolate <=> 10-Formyltetrahydrofolate + H+ | cytosol | 3.5.4.9 | WP_014131453.1 | -
FTHFD: Formyltetrahydrofolate deformylase | 10-Formyltetrahydrofolate + H2O => Formate + H+ + 5,6,7,8-Tetrahydrofolate | cytosol | 3.5.1.10 | WP_014131454.1 | -
THFAT: Tetrahydrofolate aminomethyltransferase | H2O + 5,10-Methenyltetrahydrofolate => 5-Formyltetrahydrofolate + H+ | cytosol | 2.1.2.10 | WP_041529132.1 | -
FTHFCL: 5 formethyltetrahydrofolate cyclo ligase | 5-Formyltetrahydrofolate + ATP => ADP + 5,10-Methenyltetrahydrofolate + Phosphate | cytosol | 6.3.3.2 | WP_083824058.1 | -
GLUFT: 5-Formyltetrahydrofolate | 5-Formyltetrahydrofolate + L-Glutamate + H+ => 5,6,7,8-Tetrahydrofolate + N-Formyl-L-glutamate | cytosol | 2.1.2.5 | - | -
MTHFR2: 5,10-methylenetetrahydrofolate reductase (NADH) | 2 H+ + 5,10-Methylenetetrahydrofolate + NADH => 5-Methyltetrahydrofolate + NAD+ | cytosol | 1.5.1.20 | WP_014131170.1 | -
MTHFR2_1: 5,10-methylenetetrahydrofolate reductase (NADH) | H+ + 5,10-Methylenetetrahydrofolate + NADH => 5-Methyltetrahydrofolate + NAD+ | cytosol | 1.5.1.20 | WP_014131170.1 | -
MTHFR3: 5 10 methylenetetrahydrofolatereductase  NADPH | 2 H+ + 5,10-Methylenetetrahydrofolate + NADPH => 5-Methyltetrahydrofolate + NADP+ | cytosol | 1.5.1.20 | WP_014130164.1 | -